Organism: Rattus norvegicus (translated from human by orthology)
Evidence: text mining, prediction, high-throughput screens or automatic expansion of pathway diagrams; not curated as such by hand

Text-mined or predicted regulation:
1. A6HC66 regulates transcription of [this gene product] [PAZAR, DoRothEA confidence D; PMID 21447827]
2. Transcription factors without a cited paper, each regulates transcription of [this gene product]: A0A0A0MY02 [ReMap, DoRothEA confidence D]; A0A8I5ZMQ8 [HOCOMOCO, PAZAR, DoRothEA confidence C]; Bcl11a, Ep300, Sp1, Taf1, Taf7, Tcf12, Yy1 [ENCODE-distal]; E2f4, Foxa1, Gata2, Gata3, Hnf4a, Runx1, Tfap2c [PAZAR, DoRothEA confidence D]; Foxp1, Mitf [ARACNe-GTEx, PAZAR, DoRothEA confidence D]; Jun, Tfap2a [RegNetwork, TRED, DoRothEA confidence D]; Relb [JASPAR, ReMap, DoRothEA confidence C]

Target: Pde5a
Identifier: A0A8I6GLL2